L-tryptophan biosynthesis in Sphingorhabdus rigui

Class: Amino-acid biosynthesis. Proteins placed by automatic annotation (unreviewed entries).

Sub-pathway: L-tryptophan from chorismate
Step 2 of 5: anthranilate phosphoribosyltransferase (EC 2.4.2.18). Genes: trpD (GGR91_001000, A0A840AX95)
  N-(5-phospho-beta-D-ribosyl)anthranilate + diphosphate = 5-phospho-alpha-D-ribose 1-diphosphate + anthranilate [RHEA:11768]
Step 3 of 5: phosphoribosylanthranilate isomerase (EC 5.3.1.24). Genes: trpF (GGR91_000862, A0A840B159)
  N-(5-phospho-beta-D-ribosyl)anthranilate = 1-(2-carboxyphenylamino)-1-deoxy-D-ribulose 5-phosphate [RHEA:21540]
Step 4 of 5: indole-3-glycerol-phosphate synthase (EC 4.1.1.48). Genes: trpC (GGR91_000999, A0A840B0N5)
  1-(2-carboxyphenylamino)-1-deoxy-D-ribulose 5-phosphate + H(+) = (1S,2R)-1-C-(indol-3-yl)glycerol 3-phosphate + CO2 + H2O [RHEA:23476]
Step 5 of 5: tryptophan synthase (EC 4.2.1.20). Genes: trpB (GGR91_000861, A0A840AWD3), trpA (GGR91_000860, A0A840AWZ2)
  (1S,2R)-1-C-(indol-3-yl)glycerol 3-phosphate + L-serine = D-glyceraldehyde 3-phosphate + L-tryptophan + H2O [RHEA:10532]
